Pathway: Oocyte meiosis - Psittacula echo (Mauritius parakeet)
KEGG pathway pech04114
Organism: Psittacula echo (Mauritius parakeet) (Eukaryotes > Animals > Birds > Psittaciformes)
The steps and any description are KEGG's general ones. This genome's genes are matched to them by orthology.
Only part of this genome's gene assignments is listed here.
Class: Cellular Processes > Cell growth and death

[Interactions and regulation (reference wiring, genes placed by orthology)]
* INS activates IGF1R.
* IGF1 activates IGF1R.
* CALM2 group (CALM2, CALM1, CALML4, LOC308228960) activates PPP3CB group (PPP3CB, PPP3CA, PPP3CC, PPP3R1) and CAMK2D group (CAMK2D, CAMK2G, CAMK2A, CAMK2B).
* PPP3CB group activates ANAPC1 group (ANAPC1, CDC16, ANAPC7, ANAPC10, ANAPC11, ANAPC13, ANAPC15) by dephosphorylation.
* BUB1 acts indirectly on SGO1.
* SGO1 binds PPP2CA/PPP2CB.
* CDK2 inhibits ANAPC1 group by phosphorylation.
* ANAPC1 group inhibits CCNB2 by ubiquitination.
* ANAPC1 group inhibits CCNB2 by ubiquitination.

[Genes]
* BUB1 (308220492): checkpoint serine/threonine-protein kinase [K02178; EC 2.7.11.1]
* CALM2 (308220602): calmodulin [K02183]
* CALM1 (308220746): calmodulin [K02183]
* CALML4 (308225680): calmodulin [K02183]
* LOC308228960 (308228960): calmodulin [K02183]
* CDK2 (308230717): cyclin-dependent kinase 2 [K02206; EC 2.7.11.22]
* ESPL1 (308230545): separase [K02365; EC 3.4.22.49]
* SKP1 (308225951): S-phase kinase-associated protein 1 [K03094]
* CUL1 (308218045): cullin 1 [K03347]
* ANAPC1 (308219932): anaphase-promoting complex subunit 1 [K03348]
* CDC16 (308218835): anaphase-promoting complex subunit 6 [K03353]
* ANAPC7 (308226693): anaphase-promoting complex subunit 7 [K03354]
* ANAPC10 (308230143): anaphase-promoting complex subunit 10 [K03357]
* ANAPC11 (308227267): anaphase-promoting complex subunit 11 [K03358]
* BTRC (308222655): F-box and WD-40 domain protein 1/11 [K03362]
* FBXW11 (308225831): F-box and WD-40 domain protein 1/11 [K03362]
* RBX1 (308222414): E3 ubiquitin-protein ligase RBX1 [K03868; EC 2.3.2.32]
* PRKACB (308223448): protein kinase A [K04345; EC 2.7.11.11]
* PPP3CB (308222539): serine/threonine-protein phosphatase 2B catalytic subunit [K04348; EC 3.1.3.16]
* PPP3CA (308226685): serine/threonine-protein phosphatase 2B catalytic subunit [K04348; EC 3.1.3.16]
* PPP3CC (308230084): serine/threonine-protein phosphatase 2B catalytic subunit [K04348; EC 3.1.3.16]
* MOS (308217939): proto-oncogene serine/threonine-protein kinase mos [K04367; EC 2.7.11.1]
* MAPK1 (308226750): mitogen-activated protein kinase 1/3 [K04371; EC 2.7.11.24]
* PPP2CA (308225814): serine/threonine-protein phosphatase 2A catalytic subunit [K04382; EC 3.1.3.16]
* PPP2CB (308232854): serine/threonine-protein phosphatase 2A catalytic subunit [K04382; EC 3.1.3.16]
* MAPK11 (308227912): p38 MAP kinase [K04441; EC 2.7.11.24]
* MAPK12 (308227917): p38 MAP kinase [K04441; EC 2.7.11.24]
* MAPK13 (308229005): p38 MAP kinase [K04441; EC 2.7.11.24]
* MAPK14 (308229006): p38 MAP kinase [K04441; EC 2.7.11.24]
* CAMK2D (308219746): calcium/calmodulin-dependent protein kinase (CaM kinase) II [K04515; EC 2.7.11.17]
* CAMK2G (308222925): calcium/calmodulin-dependent protein kinase (CaM kinase) II [K04515; EC 2.7.11.17]
* CAMK2A (308225724): calcium/calmodulin-dependent protein kinase (CaM kinase) II [K04515; EC 2.7.11.17]
* CAMK2B (308230116): calcium/calmodulin-dependent protein kinase (CaM kinase) II [K04515; EC 2.7.11.17]
* INS (308221499): insulin [K04526]
* ITPR1 (308225130): inositol 1,4,5-triphosphate receptor type 1 [K04958]
* ITPR2 (308220971): inositol 1,4,5-triphosphate receptor type 2 [K04959]
* IGF1R (308225519): insulin-like growth factor 1 receptor [K05087; EC 2.7.10.1]
* IGF1 (308230072): insulin-like growth factor 1 [K05459]
* PPP3R1 (308219999): serine/threonine-protein phosphatase 2B regulatory subunit [K06268]
* SMC1B (308217088): structural maintenance of chromosome 1 [K06636]
* SMC1A (308230766): structural maintenance of chromosome 1 [K06636]
* SMC3 (308222558): structural maintenance of chromosome 3 (chondroitin sulfate proteoglycan 6) [K06669]
* SPDYA (308219811): speedy [K08694]
* SGO1 (308217326): shugoshin-like 1 [K11580]
* ANAPC13 (308224071): anaphase-promoting complex subunit 13 [K12456]
* YWHAQ (308220275): 14-3-3 protein beta/theta/zeta [K16197]
* YWHAB (308226173): 14-3-3 protein beta/theta/zeta [K16197]
* YWHAZ (308233007): 14-3-3 protein beta/theta/zeta [K16197]
* CCNB2 (308225351): G2/mitotic-specific cyclin-B2 [K21770]
* ANAPC15 (308219083): anaphase-promoting complex subunit 15 [K25228]
